Lipoprotein biosynthesis (diacylglyceryl transfer) in Actinomyces johnsonii F0542

Class: Protein modification. Proteins placed by automatic annotation (unreviewed entries).

Member: phosphatidylglycerol--prolipoprotein diacylglyceryl transferase (EC 2.5.1.145). Genes: lgt (HMPREF1979_02525, U1Q3L1)
  L-cysteinyl-[prolipoprotein] + a 1,2-diacyl-sn-glycero-3-phospho-(1'-sn-glycerol) = an S-1,2-diacyl-sn-glyceryl-L-cysteinyl-[prolipoprotein] + sn-glycerol 1-phosphate + H(+) [RHEA:56712]
